Pathway: Mycolic acid biosynthesis - Tenacibaculum todarodis
KEGG pathway ten00074
Organism: Tenacibaculum todarodis (Prokaryotes > Bacteria > Bacteroidota > Tenacibaculum)
Derived from the reference map by orthology, which does not show that the pathway is active here.
Only part of this genome's gene assignments is listed here.
Class: Metabolism > Lipid metabolism

Mycolic acids are alpha-alkyl, beta-hydroxy long-chain fatty acids, which are essential components of the cell walls of mycobacteria and related bacteria such as Nocardia and Rhodococcus. The structures of mycolic acids are composed of a meromycolic chain and an alpha-branch. Functional groups and carbon chain lengths vary depending on the genus, species and strain levels of bacteria. Corynebacteria also synthesize mycolic acids, called corynomycolic acids, which are shorter and less modified than mycobacterial mycolic acids. In mycobacteria, the biosynthetic pathway starts with de novo synthesis and elongation of fatty acids by FAS I and FAS II, respectively. FAS II products undergo further elongation, desaturation and modification to produce meromycolic acids, while carboxylation of very-long-chain acyl-CoA further elongated by FAS I yields carboxyacyl-CoA (alpha-branch). Mycolic beta-ketoester formed by condensation of the activated meromycolic chain and the carboxylated acyl chain, upon reduction, leads to the mature mycolate, TMM (trehalose monomycolate). Mycolyltransferase (Ag85) then catalyzes the transfer of a mycolate from TMM to the cell wall arabinogalactan and to other TMMs to form mAGP and TDM (trehalose dimycolate), respectively.

## Reactions
Malonyl-CoA + Acyl-carrier protein => Malonyl-[acyl-carrier protein]. Malonyl-CoA + Acyl-carrier protein <=> CoA + Malonyl-[acyl-carrier protein] (R01626, EC 2.3.1.39). Catalysed by [acyl-carrier-protein] S-malonyltransferase: LPB136_07840.

## Other genes on the map
LPB136_09955: acyl-ACP desaturase [K03921; EC 1.14.19.2, 1.14.19.11, 1.14.19.26]
